AGORA2 Clostridioides difficile ERR2221119: Butanoate metabolism
Organism: Clostridioides difficile ERR2221119
15 reactions and 12 genes.

1. (S)-3-Hydroxybutanoyl-coa[c] 3-epimerase, EC 5.1.2.3
   (S)-3-hydroxybutanoyl-CoA(4-) <=> (R)-3-hydroxybutanoyl-CoA(4-)  (cytosol)

2. 4-Hydroxybutanoate:NAD+ oxidoreductase, EC 1.1.1.61
   4-Hydroxybutanoate + NAD+ <=> H+ + NADH + Succinic semialdehyde  (cytosol)
   Genes: ERR2221119.contigs.RAST.CDS.3282

3. succinate-semialdehyde dehydrogenase (NAD), reversible, EC 1.2.1.16, 1.2.1.24
   H2O + NAD+ + Succinic semialdehyde <=> 2 H+ + NADH + Succinate  (cytosol)

4. succinate-semialdehyde dehydrogenase (NADP), reversible, EC 1.2.1.16
   H2O + NADP+ + Succinic semialdehyde <=> 2 H+ + NADPH + Succinate  (cytosol)

5. acetyl-CoA: 4-hydroxybutanoate CoA transferase, EC 2.8.3.-
   4-Hydroxybutanoate + Acetyl-CoA <=> 4-Hydroxybutyryl-CoA + Acetate  (cytosol)
   Genes: ERR2221119.contigs.RAST.CDS.3284

6. 3-hydroxybutyryl-CoA dehydratase, EC 4.2.1.55
   4-Hydroxybutyryl-CoA <=> 3-Butenoyl-CoA + H2O  (cytosol)
   Genes: ERR2221119.contigs.RAST.CDS.3285

7. Vinylacetyl-CoA delta3-delta2-isomerase, EC 5.3.3.3
   3-Butenoyl-CoA <=> crotonoyl-CoA(4-)  (cytosol)
   Genes: ERR2221119.contigs.RAST.CDS.3285

8. acyl-CoA dehydrogenase (butanoyl-CoA)
   crotonoyl-CoA(4-) + H+ + NADH => Butanoyl-CoA + NAD+  (cytosol)
   Genes: ERR2221119.contigs.RAST.CDS.1366 or ERR2221119.contigs.RAST.CDS.2122

9. butyrate---acetoacetate CoA-transferase, EC 2.8.3.9
   Acetoacetate + Butanoyl-CoA <=> Acetoacetyl-CoA + Butyrate  (cytosol)
   Genes: ERR2221119.contigs.RAST.CDS.2127 or ERR2221119.contigs.RAST.CDS.2128

10. Butyrate kinase, reversible, EC 2.7.2.7
   ATP + Butyrate <=> ADP + Butanoyl phosphate  (cytosol)
   Genes: ERR2221119.contigs.RAST.CDS.1422 or ERR2221119.contigs.RAST.CDS.52

11. Phosphate butyryltransferase (EC 2.3.1.19)
   Butanoyl-CoA + phosphate <=> Butanoyl phosphate + CoA  (cytosol)
   Genes: ERR2221119.contigs.RAST.CDS.1125 or ERR2221119.contigs.RAST.CDS.51

12. Conversion of crotonoyl-CoA to butyryl-CoA by Bcd-Etf complex
   crotonoyl-CoA(4-) + Oxidized ferredoxin + 2 H+ + 2 NADH <=> Butanoyl-CoA + Reduced ferredoxin + 2 NAD+  (cytosol)

13. Ferredoxin:NAD oxidoreductase, generating a proton motive force, EC 1.18.1.3
   Reduced ferredoxin [cytosol] + NAD+ [cytosol] <=> Oxidized ferredoxin [cytosol] + H+ [extracellular space] + NADH [cytosol]

14. R R butanediol dehydrogenase, EC 1.1.1.4
   R R 2 3 Butanediol + NAD+ <=> (R)-Acetoin + H+ + NADH  (cytosol)
   Genes: ERR2221119.contigs.RAST.CDS.1868

15. (S,S)-Butane-2,3-diol:NAD+ oxidoreductase, EC 1.1.1.76
   (S,S)-2,3-Butanediol + NAD+ <=> (S)-Acetoin + H+ + NADH  (cytosol)
   Genes: ERR2221119.contigs.RAST.CDS.1868

Genes: ERR2221119.contigs.RAST.CDS.3285, ERR2221119.contigs.RAST.CDS.3282, ERR2221119.contigs.RAST.CDS.3284, ERR2221119.contigs.RAST.CDS.1366, ERR2221119.contigs.RAST.CDS.2122, ERR2221119.contigs.RAST.CDS.2127, ERR2221119.contigs.RAST.CDS.2128, ERR2221119.contigs.RAST.CDS.1868, ERR2221119.contigs.RAST.CDS.1422, ERR2221119.contigs.RAST.CDS.52, ERR2221119.contigs.RAST.CDS.1125, ERR2221119.contigs.RAST.CDS.51